Organism: Neisseria subflava NJ9703
Category: Metabolic
Propagated by homology from PW000793

Reactions among these elements:
1. Hydrogen peroxide + Hydrogen Ion + 2 Ascorbic acid => Dehydroascorbic acid + Ascorbic acid + 2 Water
2. Dehydroascorbic acid => 2,3-Diketo-L-gulonate + Hydrogen Ion
3. Dehydroascorbic acid + Water => dehydroascorbate (bicyclic form)
4. dehydroascorbate (bicyclic form) => Hydrogen Ion + 2,3-Diketo-L-gulonate

Proteins:
Glutamate-1-semialdehyde 2,1-aminomutase; UDP-N-acetylglucosamine 1-carboxyvinyltransferase; Inorganic pyrophosphatase; Membrane protein

Genes in the diagram:
NEISUBOT_05009, hemL, NEISUBOT_05343, sucA, murA, rfaE, NEISUBOT_04410, NEISUBOT_05070, ppa, NEISUBOT_03355, ptsN, NEISUBOT_03007, NEISUBOT_04065

Compounds and other labels in the diagram:
2,3-Diketo-L-gulonate; 3-Dehydro-L-gulonate; 3-keto-L-gulonate 6-phosphate; Adenosine diphosphate; Adenosine triphosphate; Ascorbic acid; Carbon dioxide; dehydroascorbate (bicyclic form); Dehydroascorbic acid; Hydrogen Ion; Hydrogen peroxide; L-ascorbate 6-phosphate;  L-ribulose 5-phosphate; L-xylulose -5-phosphate; NAD; NADH; Phosphate; Protein; Water; Xylulose 5-phosphate

Summary:
E. coli is able to utilize L-ascorbate (vitamin C) as the sole source of carbon under anaerobic and aerobic conditions. Ascorbic acid in the cytoplasm is processed through a spontaneous reaction with a hydrogen ion and hydrogen peroxide, producing water, dehydroascorbic acid and ascorbic acid. Dehydroascorbic acid reacts with water spontaneously producing an isomer, dehydroascorbate (bicyclic form). The compound then loses a hydrogen ion resulting in a 2,3-Diketo-L-gulonate which is then reduced through a NADH dependent 2,3 diketo-L-gulonate reductase, releasing a NAD and 3-Dehydro-L-gulonate. 3-Dehydro-L-gulonate is phosphorylated through an ATP mediated L-xylulose/3-keto-L-gulonate kinase resulting in an ADP, hydrogen ion and a 3-Keto-L-gulonate 6 phosphate. L-ascorbate can also be imported and converted to L-ascorbate-6-phosphate by the L-ascorbate PTS transporter. L-ascorbate-6-phosphate reacts with a probable L-ascorbate-6-phosphate lactonase ulaG, resulting in a 3-keto-L-gulonate 6-phosphate. The compound 3-keto-L-gulonate 6-phosphate can then be processed aerobically or anaerobically. Aerobic: 3-keto-L-gulonate 6-phosphate is decarboxylated by a 3-keto-L-gulonate-6-phosphate decarboxylase ulaD, releasing carbon dioxide and L-xylulose-5-phosphate, which is then changed into an isomer by L-ribulose-5-phosphate 3-epimerase ulaE, resulting in L-ribulose 5-phosphate. The product also changes into a different isomer through a L-ribulose-5-phosphate 4-epimerase ulaF resulting in Xylulose 5-phosphate, which is finally used as part of the pentose phosphate pathway. Anaerobic: 3-keto-L-gulonate 6-phosphate is decarboxylated by 3-keto-L-gulonate 6-phosphate decarboxylase sgbH, releasing carbon dioxide and L-xylulose-5-phosphate, which is changed into an isomer by predicted L-xylulose 5-phosphate 3-epimerase, resulting in L-ribulose 5-phosphate. The product again changes into a different isomer through a L-ribulose-5-phosphate 4-epimerase resulting in Xylulose 5-phosphate. Xylulose 5-phosphate then continues as part of the pentose phosphate pathway. Expression of the ula regulon is regulated by the L-ascorbate 6-phosphate-binding repressor UlaR and by cAMP-CRP. Under aerobic conditions, metabolism of L-ascorbate is hindered by the special reactivity and toxicity of this compound in the presence of oxygen.

Pathway: Ascorbate Metabolism (PW394207)